Organism: Sulfurospirillum deleyianum DSM 6946. Proteins placed by automatic annotation (unreviewed entries).

Sub-pathway: 2-hydroxy-3-oxobutyl phosphate from D-ribulose 5-phosphate
Step 1 of 1: 3,4-dihydroxy-2-butanone-4-phosphate synthase (EC 4.1.99.12). Genes: ribB (Sdel_0283, D1B0K1), ribB (Sdel_0906, D1B1G6)
  D-ribulose 5-phosphate = (2S)-2-hydroxy-3-oxobutyl phosphate + formate + H(+) [RHEA:18457]

Sub-pathway: 5-amino-6-(D-ribitylamino)uracil from GTP
Step 1 of 4: GTP cyclohydrolase II (EC 3.5.4.25). Genes: ribA (Sdel_0380, D1AZF0)
  GTP + 4 H2O = 2,5-diamino-6-hydroxy-4-(5-phosphoribosylamino)-pyrimidine + formate + 2 phosphate + 3 H(+) [RHEA:23704]

Sub-pathway: riboflavin from 2-hydroxy-3-oxobutyl phosphate and 5-amino-6-(D-ribitylamino)uracil
Step 1 of 2: 6,7-dimethyl-8-ribityllumazine synthase (EC 2.5.1.78). Genes: ribH (Sdel_1748, D1B3U3)
  (2S)-2-hydroxy-3-oxobutyl phosphate + 5-amino-6-(D-ribitylamino)uracil = 6,7-dimethyl-8-(1-D-ribityl)lumazine + phosphate + 2 H2O + H(+) [RHEA:26152]

Not placed at a step:
Other members. Genes: Sdel_0251 (D1B0G9)

Pathway: riboflavin biosynthesis (cofactor biosynthesis) in Sulfurospirillum deleyianum DSM 6946.
